MapMan bin: Photosynthesis > photophosphorylation > chlororespiration > NADH dehydrogenase-like (NDH) complex > assembly and maintenance > assembly factor (NDF5)
Species: Lotus japonicus
Database: MapMan bin assignment (PLAZA 5.0)
Identifier: 1.1.8.1.6.7
Parent bin: Photosynthesis > photophosphorylation > chlororespiration > NADH dehydrogenase-like (NDH) complex > assembly and maintenance

Genes assigned to this bin (1):
- Lj2g0018565
